A KEGG organism pathway
Organism: Leadbettera azotonutricia (Prokaryotes > Bacteria > Spirochaetota > Leadbettera)
Projected from a reference pathway through KEGG orthologs, so not all of it need apply to this organism.

[Reactions]
- L-Leucine <=> 4-Methyl-2-oxopentanoate. L-Leucine + 2-Oxoglutarate <=> 4-Methyl-2-oxopentanoate + L-Glutamate (R01090, EC 2.6.1.42). Catalysed by branched-chain amino acid aminotransferase: ilvE (TREAZ_2999).
- 4-Methyl-2-oxopentanoate + Thiamin diphosphate => 3-Methyl-1-hydroxybutyl-ThPP. 4-Methyl-2-oxopentanoate + Thiamin diphosphate <=> 3-Methyl-1-hydroxybutyl-ThPP + CO2 (R07601, EC 1.2.4.4). Catalysed by 2-oxoisovalerate dehydrogenase E1 component: TREAZ_3437.
- 3-Methyl-1-hydroxybutyl-ThPP + Enzyme N6-(lipoyl)lysine <=> [Dihydrolipoyllysine-residue (2-methylpropanoyl)transferase] S-(3-methylbutanoyl)dihydrolipoyllysine + Thiamin diphosphate (R07602, EC 1.2.4.4). Catalysed by 2-oxoisovalerate dehydrogenase E1 component: TREAZ_3437.
- Enzyme N6-(dihydrolipoyl)lysine => Enzyme N6-(lipoyl)lysine. Enzyme N6-(dihydrolipoyl)lysine + NAD+ <=> Enzyme N6-(lipoyl)lysine + NADH + H+ (R07618, EC 1.8.1.4). Catalysed by dihydrolipoyl dehydrogenase: lpdA (TREAZ_3438).
- 3-Methyl-2-oxobutanoic acid + Thiamin diphosphate => 2-Methyl-1-hydroxypropyl-ThPP. 3-Methyl-2-oxobutanoic acid + Thiamin diphosphate <=> 2-Methyl-1-hydroxypropyl-ThPP + CO2 (R07599, EC 1.2.4.4). Catalysed by 2-oxoisovalerate dehydrogenase E1 component: TREAZ_3437.
- 2-Methyl-1-hydroxypropyl-ThPP + Enzyme N6-(lipoyl)lysine <=> [Dihydrolipoyllysine-residue (2-methylpropanoyl)transferase] S-(2-methylpropanoyl)dihydrolipoyllysine + Thiamin diphosphate (R07600, EC 1.2.4.4). Catalysed by 2-oxoisovalerate dehydrogenase E1 component: TREAZ_3437.
- (S)-3-Methyl-2-oxopentanoic acid + Thiamin diphosphate => 2-Methyl-1-hydroxybutyl-ThPP. (S)-3-Methyl-2-oxopentanoic acid + Thiamin diphosphate <=> 2-Methyl-1-hydroxybutyl-ThPP + CO2 (R07603, EC 1.2.4.4). Catalysed by 2-oxoisovalerate dehydrogenase E1 component: TREAZ_3437.
- Enzyme N6-(lipoyl)lysine + 2-Methyl-1-hydroxybutyl-ThPP => [Dihydrolipoyllysine-residue (2-methylpropanoyl)transferase] S-(2-methylbutanoyl)dihydrolipoyllysine + Thiamin diphosphate. 2-Methyl-1-hydroxybutyl-ThPP + Enzyme N6-(lipoyl)lysine <=> [Dihydrolipoyllysine-residue (2-methylpropanoyl)transferase] S-(2-methylbutanoyl)dihydrolipoyllysine + Thiamin diphosphate (R07604, EC 1.2.4.4). Catalysed by 2-oxoisovalerate dehydrogenase E1 component: TREAZ_3437.
- (S)-Methylmalonate semialdehyde => Methylmalonate. (S)-Methylmalonate semialdehyde + NAD+ + H2O <=> Methylmalonate + NADH + H+ (R03869, EC 1.2.1.3). Catalysed by aldehyde dehydrogenase (NAD+): TREAZ_1835.
- L-Valine <=> 3-Methyl-2-oxobutanoic acid. L-Valine + 2-Oxoglutarate <=> 3-Methyl-2-oxobutanoic acid + L-Glutamate (R01214, EC 2.6.1.42). Catalysed by branched-chain amino acid aminotransferase: ilvE.
- 2-Methyl-3-oxopropanoate => Propanoyl-CoA. 2-Methyl-3-oxopropanoate + CoA + NAD+ <=> Propanoyl-CoA + CO2 + NADH + H+ (R00922, EC 1.2.1.27). Catalysed by malonate-semialdehyde dehydrogenase (acetylating) / methylmalonate-semialdehyde dehydrogenase: mmsA (TREAZ_2306).
- L-Isoleucine <=> (S)-3-Methyl-2-oxopentanoic acid. L-Isoleucine + 2-Oxoglutarate <=> (S)-3-Methyl-2-oxopentanoic acid + L-Glutamate (R02199, EC 2.6.1.42). Catalysed by branched-chain amino acid aminotransferase: ilvE.

Name of this pathway: Valine, leucine and isoleucine degradation - Leadbettera azotonutricia
KEGG pathway taz00280
Class: Metabolism > Amino acid metabolism
